# Bacterial chemotaxis - Comamonas resistens
KEGG pathway crj02030
Organism: Comamonas resistens (Prokaryotes > Bacteria > Betaproteobacteria > Comamonas)
Projected from a reference pathway through KEGG orthologs, so not all of it need apply to this organism.
Class: Cellular Processes > Cell motility

## Interactions and regulation (reference wiring, genes placed by orthology)
- Key: -> activation, -| inhibition, => induced expression, =| repressed expression, --- binding, -+- dissociation, ..> indirect effect, -/- lost interaction, ... state change.
- QMY55_02475 [cheA] -> cheY/QMY55_02470 [cheY]; QMY55_02495 [cheB] (phosphorylation)
- QMY55_02495 [cheB] -> QMY55_04570 [mcp] group (QMY55_04570 [mcp], QMY55_04675 [mcp], QMY55_10575 [mcp], QMY55_13710 [mcp], QMY55_14505 [mcp], QMY55_16195 [mcp], QMY55_16380 [mcp], QMY55_17415 [mcp], QMY55_00090 [mcp], QMY55_15450 [tsr], QMY55_16465 [tsr], QMY55_04575 [tar]); QMY55_05260 [aer]/QMY55_11685 [aer] (demethylation, inhibition)
- QMY55_05260 [aer]/QMY55_11685 [aer] -> the complex of QMY55_02480 [cheW] + QMY55_02475 [cheA]
- QMY55_04570 [mcp] group -> the complex of QMY55_02480 [cheW] + QMY55_02475 [cheA]
- cheY/QMY55_02470 [cheY] ..> the complex of fliN + fliM + fliG
- the complex of fliN + fliM + fliG ..> the complex of motA + motB
- cheD -> QMY55_04570 [mcp] group; QMY55_05260 [aer]/QMY55_11685 [aer]
- QMY55_02485 [cheR] -> QMY55_04570 [mcp] group; QMY55_05260 [aer]/QMY55_11685 [aer] (methylation, inhibition)
- QMY55_02250 [cheZ] -| cheY/QMY55_02470 [cheY] (dephosphorylation)
- fliN -| cheY/QMY55_02470 [cheY] (dephosphorylation)
- Serine -> QMY55_15450 [tsr]/QMY55_16465 [tsr]
- QMY55_15450 [tsr]/QMY55_16465 [tsr] -> the complex of QMY55_02480 [cheW] + QMY55_02475 [cheA]
- L-Aspartate -> QMY55_04575 [tar]
- QMY55_04575 [tar] -> the complex of QMY55_02480 [cheW] + QMY55_02475 [cheA]

## Genes
- QMY55_04570: methyl-accepting chemotaxis protein [K03406]
- QMY55_04675: methyl-accepting chemotaxis protein [K03406]
- QMY55_10575: methyl-accepting chemotaxis protein [K03406]
- QMY55_13710: methyl-accepting chemotaxis protein [K03406]
- QMY55_14505: methyl-accepting chemotaxis protein [K03406]
- QMY55_16195: methyl-accepting chemotaxis protein [K03406]
- QMY55_16380: methyl-accepting chemotaxis protein [K03406]
- QMY55_17415: methyl-accepting chemotaxis protein [K03406]
- QMY55_00090: methyl-accepting chemotaxis protein [K03406]
- QMY55_15450: methyl-accepting chemotaxis protein [K05874]
- QMY55_16465: methyl-accepting chemotaxis protein [K05874]
- QMY55_04575: methyl-accepting chemotaxis protein [K05875]
- QMY55_05260: methyl-accepting chemotaxis protein [K03776]
- QMY55_11685: methyl-accepting chemotaxis protein [K03776]
- QMY55_02475: chemotaxis protein CheW [K03407; EC 2.7.13.3]
- QMY55_02480: chemotaxis protein CheW [K03408]
- cheY (QMY55_02255): chemotaxis response regulator CheY [K03413]
- QMY55_02470: response regulator [K03413]
- QMY55_02250: protein phosphatase CheZ [K03414]
- QMY55_02495: chemotaxis response regulator protein-glutamate methylesterase [K03412; EC 3.1.1.61, 3.5.1.44]
- cheD (QMY55_02490): chemoreceptor glutamine deamidase CheD [K03411; EC 3.5.1.44]
- QMY55_02485: CheR family methyltransferase [K00575; EC 2.1.1.80]
- fliG (QMY55_02395): flagellar motor switch protein FliG [K02410]
- fliM (QMY55_02425): flagellar motor switch protein FliM [K02416]
- fliN (QMY55_02430): flagellar motor switch protein FliN [K02417]
- motA (QMY55_02265): flagellar motor stator protein MotA [K02556]
- motB (QMY55_02260): flagellar motor protein MotB [K02557]
